Organism: Saliterribacillus persicus. Proteins placed by automatic annotation (unreviewed entries).

Sub-pathway: sirohydrochlorin from precorrin-2
Step 1 of 1: precorrin-2 dehydrogenase (EC 1.3.1.76). Genes: DFR57_10562 (A0A368XWN1)
  precorrin-2 + NAD(+) = sirohydrochlorin + NADH + 2 H(+) [RHEA:15613]

Pathway: siroheme biosynthesis (porphyrin-containing compound metabolism) in Saliterribacillus persicus.
